One subsystem of EMBL GEMs Cryobacterium arcticum PAMC 27867, a genome-scale metabolic model of Cryobacterium arcticum PAMC 27867: 106 reactions and 114 genes.
The model file names no subsystems; reactions are grouped by the subsystem or pathway that their identifiers have in BiGG, VMH, KEGG or MetaCyc, so a group may be only a fragment of its pathway.

1. 2 Phosphoglycolate transport inout via proton symport
   H+ [extracellular space] + 2-Phosphoglycolate [extracellular space] ⇌ 2-Phosphoglycolate [cytosol] + H+ [cytosol]

2. 5 Methylthio D ribose transport inout via proton symport
   5-Methylthio-D-ribose [extracellular space] + H+ [extracellular space] ⇌ 5-Methylthio-D-ribose [cytosol] + H+ [cytosol]

3. L arabinitol transport via passive diffusion
   L Arabinitol [extracellular space] ⇌ L Arabinitol [cytosol]

4. N-Acetyl-D-glucosamine transport via PEP:Pyr PTS
   Phosphoenolpyruvate [cytosol] + N-Acetyl-D-glucosamine [extracellular space] → N-Acetyl-D-glucosamine 6-phosphate [cytosol] + Pyruvate [cytosol]
   Genes: WP_066597867.1 or (WP_066596763.1 and WP_066597584.1 and WP_066597867.1 and WP_084021442.1)

5. ACYSBMNt
   Acetyl-cystine-bimane [cytosol] ⇌ Acetyl-cystine-bimane [extracellular space]

6. Adenosine transport in via proton symport
   Adenosine [extracellular space] + H+ [extracellular space] → Adenosine [cytosol] + H+ [cytosol]
   Genes: WP_084020506.1

7. L-arabinose transport via ABC system, EC 3.6.3.17
   ATP [cytosol] + H2O [cytosol] + L-Arabinose [extracellular space] → ADP [cytosol] + L-Arabinose [cytosol] + H+ [cytosol] + Phosphate [cytosol]
   Genes: WP_066592608.1 or (WP_066595023.1 and WP_066595394.1 and WP_066599395.1)

8. L-arabinose transport via proton symport
   L-Arabinose [extracellular space] + H+ [extracellular space] ⇌ L-Arabinose [cytosol] + H+ [cytosol]
   Genes: WP_084021025.1 or WP_084021222.1 or WP_084021304.1

9. L asparagine reversible transport via proton symport
   L-Asparagine [extracellular space] + H+ [extracellular space] ⇌ L-Asparagine [cytosol] + H+ [cytosol]
   Genes: WP_084021195.1

10. BMNt
   Bimane [cytosol] ⇌ Bimane [extracellular space]

11. Butanesulfonate transport via ABC system
   ATP [cytosol] + H2O [cytosol] + Butanesulfonate [extracellular space] → ADP [cytosol] + H+ [cytosol] + Phosphate [cytosol] + Butanesulfonate [cytosol]
   Genes: WP_066594903.1 and WP_066598220.1 and WP_066598221.1

12. Cadmium transport out via ABC system, EC 3.6.3.46
   ATP [cytosol] + Cadmium [cytosol] + H2O [cytosol] → ADP [cytosol] + H+ [cytosol] + Phosphate [cytosol] + Cadmium [extracellular space]
   Genes: WP_066597463.1 or WP_066600424.1

13. Cadminum transport out via antiport
   Cadmium [cytosol] + H+ [extracellular space] + Potassium [extracellular space] → H+ [cytosol] + Potassium [cytosol] + Cadmium [extracellular space]
   Genes: WP_066600615.1

14. Cellobiose transport via ATP transporter
   ATP [cytosol] + H2O [cytosol] + Cellobiose [extracellular space] → ADP [cytosol] + H+ [cytosol] + Phosphate [cytosol] + Cellobiose [cytosol]
   Genes: WP_066596510.1 and WP_066597049.1 and WP_066597051.1 and WP_066598075.1 and WP_066598082.1

15. Choline transport via ABC system
   ATP [cytosol] + H2O [cytosol] + Choline [extracellular space] → ADP [cytosol] + Choline [cytosol] + H+ [cytosol] + Phosphate [cytosol]
   Genes: WP_066595130.1 and WP_066595137.1 and WP_066595138.1 and WP_066595140.1

16. Choline sulfate transport in via ABC system
   ATP [cytosol] + H2O [cytosol] + Choline sulfate [extracellular space] → ADP [cytosol] + H+ [cytosol] + Phosphate [cytosol] + Choline sulfate [cytosol]

17. Citrate transport in via Mg complex
   Citrate [extracellular space] + H+ [extracellular space] + Magnesium [extracellular space] → Citrate [cytosol] + H+ [cytosol] + Magnesium [cytosol]
   Genes: WP_084021383.1

18. Citrate transport in via Mn complex
   Citrate [extracellular space] + H+ [extracellular space] + Mn2+ [extracellular space] → Citrate [cytosol] + H+ [cytosol] + Mn2+ [cytosol]
   Genes: WP_084021383.1

19. Chloride transport via proton antiport (2:1) (periplasm)
   H+ [cytosol] + 2 Chloride [extracellular space] ⇌ 2 Chloride [cytosol] + H+ [extracellular space]

20. L-carnitine transport via ABC system
   ATP [cytosol] + H2O [cytosol] + L-Carnitine [extracellular space] → ADP [cytosol] + L-Carnitine [cytosol] + H+ [cytosol] + Phosphate [cytosol]
   Genes: WP_066595130.1 and WP_066595137.1 and WP_066595138.1 and WP_066595140.1

21. Cytosine transport in via proton symport
   Cytosine [extracellular space] + H+ [extracellular space] → Cytosine [cytosol] + H+ [cytosol]
   Genes: WP_084020506.1

22. Diacetyl transport out via proton antiport
   H+ [extracellular space] + Diacetyl [cytosol] → H+ [cytosol] + Diacetyl [extracellular space]

23. Dextrin transport in via proton symport
   H+ [extracellular space] + Dextrin [extracellular space] → H+ [cytosol] + Dextrin [cytosol]

24. Dihydroxyacetone transport via facilitated diffusion
   Dihydroxyacetone [extracellular space] ⇌ Dihydroxyacetone [cytosol]

25. Ethanesulfonate transport via ABC system
   ATP [cytosol] + H2O [cytosol] + Ethanesulfonate [extracellular space] → ADP [cytosol] + H+ [cytosol] + Phosphate [cytosol] + Ethanesulfonate [cytosol]
   Genes: WP_066594903.1 and WP_066598220.1 and WP_066598221.1

26. Ferric iron uptake, plasma membrane
   Fe3+ [extracellular space] → Fe3+ [cytosol]
   Genes: WP_066594113.1 and WP_066594114.1 and WP_066594115.1

27. Folate transport via proton simport
   H+ [extracellular space] + Folate [extracellular space] ⇌ H+ [cytosol] + Folate [cytosol]

28. Formate transport in via proton symport
   Formate [extracellular space] + H+ [extracellular space] → Formate [cytosol] + H+ [cytosol]
   Genes: WP_066596205.1

29. D-fructose transport via PEP:Pyr PTS
   Phosphoenolpyruvate [cytosol] + D-Fructose [extracellular space] → D-Fructose 1-phosphate [cytosol] + Pyruvate [cytosol]
   Genes: WP_066596759.1 or (WP_066596759.1 and WP_066597584.1)

30. D-fructose transport in via proton symport (periplasm)
   D-Fructose [periplasm] + H+ [periplasm] → D-Fructose [cytosol] + H+ [cytosol]
   Genes: WP_084021087.1

31. Fumarate reversible transport via symport
   Fumarate [extracellular space] + H+ [extracellular space] ⇌ Fumarate [cytosol] + H+ [cytosol]
   Genes: WP_066596468.1

32. D galactose transport in via proton symport
   D-Galactose [extracellular space] + H+ [extracellular space] → D-Galactose [cytosol] + H+ [cytosol]
   Genes: WP_084021304.1

33. D-galacturonate transport via proton symport, reversible
   D-Galacturonate [extracellular space] + H+ [extracellular space] ⇌ D-Galacturonate [cytosol] + H+ [cytosol]
   Genes: WP_084021031.1

34. D-glucose transport via ABC system, EC 3.6.3.17
   ATP [cytosol] + H2O [cytosol] + D-Glucose [extracellular space] → ADP [cytosol] + D-Glucose [cytosol] + H+ [cytosol] + Phosphate [cytosol]
   Genes: WP_066597093.1 and WP_066597361.1 and WP_084021134.1

35. D-gluconate transport via proton symport, reversible
   D-Gluconate [extracellular space] + H+ [extracellular space] ⇌ D-Gluconate [cytosol] + H+ [cytosol]
   Genes: WP_066596545.1

36. D-glucose transport via PEP:Pyr PTS
   Phosphoenolpyruvate [cytosol] + D-Glucose [extracellular space] → D-Glucose 6-phosphate [cytosol] + Pyruvate [cytosol]
   Genes: WP_066596763.1 and WP_066597584.1 and WP_066597867.1 and WP_084021442.1

37. D-glucuronate transport via proton symport, reversible
   D-Glucuronate [extracellular space] + H+ [extracellular space] ⇌ D-Glucuronate [cytosol] + H+ [cytosol]
   Genes: WP_084021031.1

38. L-glutamine transport via ABC system, EC 3.6.3.21
   ATP [cytosol] + H2O [cytosol] + L-Glutamine [extracellular space] → ADP [cytosol] + L-Glutamine [cytosol] + H+ [cytosol] + Phosphate [cytosol]
   Genes: (WP_066596738.1 and WP_066599842.1 and WP_084021093.1) or (WP_066594399.1 and WP_066594400.1 and WP_066594401.1 and WP_066594402.1)

39. L-glutamate transport via ABC system, EC 3.6.3.21
   ATP [cytosol] + H2O [cytosol] + L-Glutamate [extracellular space] → ADP [cytosol] + L-Glutamate [cytosol] + H+ [cytosol] + Phosphate [cytosol]
   Genes: WP_066596336.1 and WP_066599952.1

40. Glucan transport via ATP transporter
   ATP [cytosol] + H2O [cytosol] + Beta-1,3/1,4-glucan (Barley, n=6, Glc beta1->3,4 Glc) [extracellular space] → ADP [cytosol] + H+ [cytosol] + Phosphate [cytosol] + Beta-1,3/1,4-glucan (Barley, n=6, Glc beta1->3,4 Glc) [cytosol]

41. Glucan transport via ATP transporter
   ATP [cytosol] + H2O [cytosol] + Beta-1,3/1,4-glucan (Barley, n=4, Glc beta1->3,4 Glc) [extracellular space] → ADP [cytosol] + H+ [cytosol] + Phosphate [cytosol] + Beta-1,3/1,4-glucan (Barley, n=4, Glc beta1->3,4 Glc) [cytosol]

42. Glycine betaine transport via ABC system
   ATP [cytosol] + H2O [cytosol] + Glycine betaine [extracellular space] → ADP [cytosol] + Glycine betaine [cytosol] + H+ [cytosol] + Phosphate [cytosol]
   Genes: (WP_066596466.1 and WP_084021038.1 and WP_084021309.1) or (WP_066595130.1 and WP_066595137.1 and WP_066595138.1 and WP_066595140.1)

43. Glycine betaine transport via proton symport, reversible
   Glycine betaine [extracellular space] + H+ [extracellular space] ⇌ Glycine betaine [cytosol] + H+ [cytosol]
   Genes: WP_084021471.1

44. Sn-Glycerol 3-phosphate transport via ABC system, EC 3.6.3.20
   ATP [cytosol] + H2O [cytosol] + Glycerol 3-phosphate [extracellular space] → ADP [cytosol] + Glycerol 3-phosphate [cytosol] + H+ [cytosol] + Phosphate [cytosol]
   Genes: WP_066598522.1 and WP_084021308.1 and WP_084021393.1

45. Glycerol transport via uniport (facilitated diffusion)
   Glycerol [extracellular space] → Glycerol [cytosol]
   Genes: WP_066592967.1

46. Hexadecanoate transport via proton symport
   H+ [periplasm] + Hexadecanoate (n-C16:0) [periplasm] → H+ [cytosol] + Hexadecanoate (n-C16:0) [cytosol]
   Genes: WP_084020574.1

47. Hexanesulfonate transport via ABC system
   ATP [cytosol] + H2O [cytosol] + Hexanesulfonate [extracellular space] → ADP [cytosol] + H+ [cytosol] + Phosphate [cytosol] + Hexanesulfonate [cytosol]
   Genes: WP_066594903.1 and WP_066598220.1 and WP_066598221.1

48. Hydroquinone transport inout via proton symport
   H+ [extracellular space] + Hydroquinone [extracellular space] ⇌ H+ [cytosol] + Hydroquinone [cytosol]

49. Isocitrate transport in via Mg complex
   H+ [extracellular space] + Magnesium [extracellular space] + Isocitrate [extracellular space] → H+ [cytosol] + Isocitrate [cytosol] + Magnesium [cytosol]
   Genes: WP_084021383.1

50. Inosine transport in via proton symport
   H+ [extracellular space] + Inosine [extracellular space] → H+ [cytosol] + Inosine [cytosol]
   Genes: WP_084020506.1

51. Isethionate transport via ABC system
   ATP [cytosol] + H2O [cytosol] + Isethionate [extracellular space] → ADP [cytosol] + H+ [cytosol] + Phosphate [cytosol] + Isethionate [cytosol]
   Genes: WP_066594903.1 and WP_066598220.1 and WP_066598221.1

52. Potassium ABC transporter, EC 3.6.3.12
   ATP [cytosol] + H2O [cytosol] + Potassium [extracellular space] → ADP [cytosol] + H+ [cytosol] + Potassium [cytosol] + Phosphate [cytosol]
   Genes: WP_066598570.1 and WP_066598571.1 and WP_066598572.1

53. Potassium transport via uniport (facilitated diffusion)
   Potassium [extracellular space] → Potassium [cytosol]
   Genes: WP_066597802.1

54. Lactose transport via ABC system (import)
   ATP [cytosol] + H2O [cytosol] + Lactose [extracellular space] → ADP [cytosol] + H+ [cytosol] + Lactose [cytosol] + Phosphate [cytosol]
   Genes: WP_066595401.1 and WP_066598257.1 and WP_084021269.1

55. L-leucine transport in via sodium symport
   L-Leucine [periplasm] + Sodium [periplasm] ⇌ L-Leucine [cytosol] + Sodium [cytosol]

56. L LACt3
   L-Lactate [cytosol] + H+ [extracellular space] → H+ [cytosol] + L-Lactate [extracellular space]
   Genes: WP_084021450.1

57. Laminoribiose transport via ABC-transporter
   ATP [cytosol] + H2O [cytosol] + Laminaribiose [extracellular space] → ADP [cytosol] + H+ [cytosol] + Phosphate [cytosol] + Laminaribiose [cytosol]

58. L malate reversible transport via proton symport
   H+ [extracellular space] + L-Malate [extracellular space] ⇌ H+ [cytosol] + L-Malate [cytosol]
   Genes: WP_066596468.1

59. Maltose transport via ABC system, EC 3.6.3.19
   ATP [cytosol] + H2O [cytosol] + Maltose [extracellular space] → ADP [cytosol] + H+ [cytosol] + Maltose [cytosol] + Phosphate [cytosol]
   Genes: WP_066597093.1 and WP_066597361.1 and WP_084021134.1

60. MALTHPabc
   ATP [cytosol] + H2O [cytosol] + Maltoheptaose [extracellular space] → ADP [cytosol] + H+ [cytosol] + Maltoheptaose [cytosol] + Phosphate [cytosol]
   Genes: WP_066597093.1 and WP_066597361.1 and WP_084021134.1

61. Mannobiose transport via ABC transporter
   ATP [cytosol] + H2O [cytosol] + Mannobiose (beta-1,4) [extracellular space] → ADP [cytosol] + H+ [cytosol] + Phosphate [cytosol] + Mannobiose (beta-1,4) [cytosol]
   Genes: (WP_066596510.1 and WP_066597049.1 and WP_066597051.1 and WP_066598075.1 and WP_066598082.1) or (WP_066596510.1 and WP_066597049.1 and WP_066598074.1 and WP_066598075.1 and WP_066598082.1)

62. Mannotriose transport via ABC transporter
   ATP [cytosol] + H2O [cytosol] + Mannotriose (beta-1,4) [extracellular space] → ADP [cytosol] + H+ [cytosol] + Phosphate [cytosol] + Mannotriose (beta-1,4) [cytosol]
   Genes: WP_066596510.1 and WP_066597049.1 and WP_066597051.1 and WP_066598075.1 and WP_066598082.1

63. Mannotetraose transport via ABC transporter
   ATP [cytosol] + H2O [cytosol] + Mannotetraose [extracellular space] → ADP [cytosol] + H+ [cytosol] + Phosphate [cytosol] + Mannotetraose [cytosol]
   Genes: WP_066596510.1 and WP_066597049.1 and WP_066597051.1 and WP_066598075.1 and WP_066598082.1

64. L-methionine transport via ABC system
   ATP [cytosol] + H2O [cytosol] + L-Methionine [extracellular space] → ADP [cytosol] + H+ [cytosol] + L-Methionine [cytosol] + Phosphate [cytosol]
   Genes: WP_066592231.1 and WP_066600274.1 and WP_084021419.1

65. Magnesium transport via ABC system, EC 3.6.3.2
   ATP [cytosol] + H2O [cytosol] + Magnesium [extracellular space] → ADP [cytosol] + H+ [cytosol] + Magnesium [cytosol] + Phosphate [cytosol]
   Genes: WP_066597758.1

66. Magnesium transport in/out via permease (no H+)
   Magnesium [extracellular space] → Magnesium [cytosol]
   Genes: WP_066594140.1 or WP_066597243.1

67. Mannitol transport via PEP:Pyr PTS
   Phosphoenolpyruvate [cytosol] + D-Mannitol [extracellular space] → D-Mannitol 1-phosphate [cytosol] + Pyruvate [cytosol]
   Genes: WP_066596763.1 and WP_066597582.1 and WP_066597584.1

68. Manganese transport in via proton symport
   H+ [extracellular space] + Mn2+ [extracellular space] → H+ [cytosol] + Mn2+ [cytosol]
   Genes: WP_084021248.1

69. Methanesulfonate transport via ABC system
   ATP [cytosol] + H2O [cytosol] + Methanesulfonate [extracellular space] → ADP [cytosol] + H+ [cytosol] + Methanesulfonate [cytosol] + Phosphate [cytosol]
   Genes: WP_066594903.1 and WP_066598220.1 and WP_066598221.1

70. Sodium proton antiporter (H:NA is 2)
   Sodium [cytosol] + 2 H+ [extracellular space] → 2 H+ [cytosol] + Sodium [extracellular space]
   Genes: WP_066598268.1 or WP_066598581.1

71. Nitrite transport out via proton antiport
   Nitrite [cytosol] + H+ [extracellular space] → H+ [cytosol] + Nitrite [extracellular space]
   Genes: WP_084020694.1

72. Nitrate transport in via proton symport
   H+ [extracellular space] + Nitrate [extracellular space] → H+ [cytosol] + Nitrate [cytosol]

73. O-antigen unit (O5) translocase
   H+ [periplasm] + Undecaprenyl diphosphate galactose-rhamnose-mannose-abequose-acetyl [cytosol] → H+ [cytosol] + Undecaprenyl diphosphate galactose-rhamnose-mannose-abequose-acetyl [periplasm]

74. O-antigen unit (O5) translocase
   Undecaprenyl diphosphate galactose-rhamnose-mannose-abequose-acetyl [periplasm] → Undecaprenyl diphosphate galactose-rhamnose-mannose-abequose-acetyl [extracellular space]

75. PACt2r
   H+ [extracellular space] + Phenylacetic acid [extracellular space] ⇌ H+ [cytosol] + Phenylacetic acid [cytosol]

76. Phosphate transport via ABC system, EC 3.6.3.27
   ATP [cytosol] + H2O [cytosol] + Phosphate [extracellular space] → ADP [cytosol] + H+ [cytosol] + 2 Phosphate [cytosol]
   Genes: WP_066597402.1 or WP_066599824.1

77. L-proline transport via ABC system
   ATP [cytosol] + H2O [cytosol] + L-Proline [extracellular space] → ADP [cytosol] + H+ [cytosol] + Phosphate [cytosol] + L-Proline [cytosol]
   Genes: (WP_066596466.1 and WP_084021038.1 and WP_084021309.1) or (WP_066595130.1 and WP_066595137.1 and WP_066595138.1 and WP_066595140.1)

78. Putrescine transport via ABC system, EC 3.6.3.31
   ATP [cytosol] + H2O [cytosol] + Putrescine [extracellular space] → ADP [cytosol] + H+ [cytosol] + Phosphate [cytosol] + Putrescine [cytosol]
   Genes: WP_066593787.1 and WP_066593790.1 and WP_066593794.1 and WP_084021363.1

79. Raffinose transport in via proton symport
   H+ [extracellular space] + Raffinose [extracellular space] → H+ [cytosol] + Raffinose [cytosol]

80. D-ribose transport via ABC system, EC 3.6.3.17
   ATP [cytosol] + H2O [cytosol] + D-Ribose [extracellular space] → ADP [cytosol] + H+ [cytosol] + Phosphate [cytosol] + D-Ribose [cytosol]
   Genes: (WP_066597093.1 and WP_066597361.1 and WP_084021134.1) or (WP_066592419.1 and WP_066592421.1 and WP_066592426.1 and WP_084020547.1)

81. L-serine transport via ABC system (periplasm)
   ATP [cytosol] + H2O [cytosol] + L-Serine [periplasm] → ADP [cytosol] + H+ [cytosol] + Phosphate [cytosol] + L-Serine [cytosol]
   Genes: WP_066597528.1 and WP_066597530.1 and WP_066600032.1 and WP_084021200.1 and WP_084021438.1

82. SKMt2
   H+ [extracellular space] + Shikimate [extracellular space] ⇌ H+ [cytosol] + Shikimate [cytosol]
   Genes: WP_066592938.1

83. Sulfate transport in via proton symport
   H+ [extracellular space] + Sulfate [extracellular space] → H+ [cytosol] + Sulfate [cytosol]
   Genes: WP_066591680.1 or WP_066600466.1 or WP_066600491.1

84. Spermidine transport via ABC system, EC 3.6.3.31
   ATP [cytosol] + H2O [cytosol] + Spermidine [extracellular space] → ADP [cytosol] + H+ [cytosol] + Phosphate [cytosol] + Spermidine [cytosol]
   Genes: WP_066593787.1 and WP_066593790.1 and WP_066593794.1 and WP_084021363.1

85. Sulfur diffusion
   Sulfur [extracellular space] ⇌ Sulfur [cytosol]
   Genes: none (spontaneous)

86. Sulfoacetate transport via ABC system
   ATP [cytosol] + H2O [cytosol] + Sulfoacetate [extracellular space] → ADP [cytosol] + H+ [cytosol] + Phosphate [cytosol] + Sulfoacetate [cytosol]
   Genes: WP_066594903.1 and WP_066598220.1 and WP_066598221.1

87. Taurine transport via ABC system, EC 3.6.3.36
   ATP [cytosol] + H2O [cytosol] + Taurine [extracellular space] → ADP [cytosol] + H+ [cytosol] + Phosphate [cytosol] + Taurine [cytosol]
   Genes: WP_066594903.1 and WP_066598220.1 and WP_066598221.1

88. Thymine transport inout via proton symport
   H+ [extracellular space] + Thymine [extracellular space] ⇌ H+ [cytosol] + Thymine [cytosol]

89. L threonine reversible transport via proton symport
   H+ [extracellular space] + L-Threonine [extracellular space] ⇌ H+ [cytosol] + L-Threonine [cytosol]
   Genes: WP_084021164.1

90. Trehalose  transport via ABC system
   ATP [cytosol] + H2O [cytosol] + Trehalose [extracellular space] → ADP [cytosol] + H+ [cytosol] + Phosphate [cytosol] + Trehalose [cytosol]
   Genes: WP_066597093.1 and WP_066597361.1 and WP_084021134.1

91. Uracil transport in via proton symport
   H+ [extracellular space] + Uracil [extracellular space] → H+ [cytosol] + Uracil [cytosol]
   Genes: WP_066594219.1

92. Urate permease
   H+ [extracellular space] + Urate [extracellular space] ⇌ H+ [cytosol] + Urate [cytosol]

93. Xylotriose ABC transport
   ATP [cytosol] + H2O [cytosol] + Xylotriose [extracellular space] → ADP [cytosol] + H+ [cytosol] + Phosphate [cytosol] + Xylotriose [cytosol]

94. D-xylose transport via ABC system
   ATP [cytosol] + H2O [cytosol] + D-Xylose [extracellular space] → ADP [cytosol] + H+ [cytosol] + Phosphate [cytosol] + D-Xylose [cytosol]
   Genes: (WP_066592395.1 and WP_066592521.1 and WP_066598160.1) or (WP_066594174.1 and WP_066598515.1 and WP_066599288.1) or (WP_066597093.1 and WP_066597361.1 and WP_084021134.1)

95. Oligo-xylan ABC transport
   ATP [cytosol] + H2O [cytosol] + Xylan (4 backbone units, 1 glcur side chain) [extracellular space] → ADP [cytosol] + H+ [cytosol] + Phosphate [cytosol] + Xylan (4 backbone units, 1 glcur side chain) [cytosol]

96. Xylobiose ABC transport
   ATP [cytosol] + H2O [cytosol] + Xylobiose [extracellular space] → ADP [cytosol] + H+ [cytosol] + Phosphate [cytosol] + Xylobiose [cytosol]

97. D-xylose transport in via proton symport
   H+ [extracellular space] + D-Xylose [extracellular space] → H+ [cytosol] + D-Xylose [cytosol]
   Genes: WP_084021304.1

98. Calcium efflux  via ABC system, EC 3.6.3, 3.6.3.8
   ATP [cytosol] + Calcium [cytosol] + H2O [cytosol] → ADP [cytosol] + H+ [cytosol] + Phosphate [cytosol] + Calcium [extracellular space]
   Genes: WP_084021323.1

99. Citrate transport in via Ca complex
   Calcium [extracellular space] + Citrate [extracellular space] + H+ [extracellular space] → Calcium [cytosol] + Citrate [cytosol] + H+ [cytosol]
   Genes: WP_084021383.1

100. Citrate transport in via Co complex
   Citrate [extracellular space] + Co2+ [extracellular space] + H+ [extracellular space] → Citrate [cytosol] + Co2+ [cytosol] + H+ [cytosol]
   Genes: WP_084021383.1

101. Cobalt (Co+2) transport via diffusion (extracellular to cytoplasm)
   Co2+ [cytosol] ⇌ Co2+ [extracellular space]
   Genes: WP_066597243.1

102. Cobalt transport via ABC system
   ATP [cytosol] + H2O [cytosol] + Co2+ [extracellular space] → ADP [cytosol] + Co2+ [cytosol] + H+ [cytosol] + Phosphate [cytosol]
   Genes: WP_084020969.1 and WP_084021242.1

103. Citrate transport in via Zn complex
   Citrate [extracellular space] + H+ [extracellular space] + Zinc [extracellular space] → Citrate [cytosol] + H+ [cytosol] + Zinc [cytosol]
   Genes: WP_084021383.1

104. Zinc transport out via antiport
   Zinc [cytosol] + H+ [extracellular space] + Potassium [extracellular space] → H+ [cytosol] + Potassium [cytosol] + Zinc [extracellular space]
   Genes: WP_066600615.1

105. Copper transport via ABC system, EC 3.6.3.4
   ATP [cytosol] + H2O [cytosol] + Cu2+ [extracellular space] → ADP [cytosol] + Cu2+ [cytosol] + H+ [cytosol] + Phosphate [cytosol]
   Genes: WP_066598992.1

106. Copper export via ATPase, EC 3.6.3.4
   ATP [cytosol] + Cu2+ [cytosol] + H2O [cytosol] → ADP [cytosol] + H+ [cytosol] + Phosphate [cytosol] + Cu2+ [extracellular space]
   Genes: WP_066598210.1 or WP_066598992.1 or WP_066600350.1 or WP_066600385.1 or WP_066600392.1

Genes: WP_066597867.1, WP_066596763.1, WP_066597584.1, WP_084021442.1, WP_084020506.1, WP_066592608.1, WP_066595023.1, WP_066595394.1, WP_066599395.1, WP_084021025.1, WP_084021222.1, WP_084021304.1, WP_084021195.1, WP_066594903.1, WP_066598220.1, WP_066598221.1, WP_084021323.1, WP_066597463.1, WP_066600424.1, WP_066600615.1, WP_066596510.1, WP_066597049.1, WP_066597051.1, WP_066598075.1, WP_066598082.1, WP_066595130.1, WP_066595137.1, WP_066595138.1, WP_066595140.1, WP_084021383.1, WP_084020969.1, WP_084021242.1, WP_066597243.1, WP_066598992.1, WP_066598210.1, WP_066600350.1, WP_066600385.1, WP_066600392.1, WP_066594113.1, WP_066594114.1, WP_066594115.1, WP_066596205.1, WP_066596759.1, WP_084021087.1, WP_066596468.1, WP_084021031.1, WP_066597093.1, WP_066597361.1, WP_084021134.1, WP_066596545.1, WP_066596738.1, WP_066599842.1, WP_084021093.1, WP_066594399.1, WP_066594400.1, WP_066594401.1, WP_066594402.1, WP_066596336.1, WP_066599952.1, WP_066596466.1, WP_084021038.1, WP_084021309.1, WP_084021471.1, WP_066598522.1, WP_084021308.1, WP_084021393.1, WP_066592967.1, WP_084020574.1, WP_066598570.1, WP_066598571.1, WP_066598572.1, WP_066597802.1, WP_066595401.1, WP_066598257.1, WP_084021269.1, WP_084021450.1, WP_066598074.1, WP_066592231.1, WP_066600274.1, WP_084021419.1, WP_066597758.1, WP_066594140.1, WP_066597582.1, WP_084021248.1, WP_066598268.1, WP_066598581.1, WP_084020694.1, WP_066597402.1, WP_066599824.1, WP_066593787.1, WP_066593790.1, WP_066593794.1, WP_084021363.1, WP_066592419.1, WP_066592421.1, WP_066592426.1, WP_084020547.1, WP_066597528.1, WP_066597530.1, WP_066600032.1, WP_084021200.1, WP_084021438.1, WP_066592938.1, WP_066591680.1, WP_066600466.1, WP_066600491.1, WP_084021164.1, WP_066594219.1, WP_066592395.1, WP_066592521.1, WP_066598160.1, WP_066594174.1, WP_066598515.1, WP_066599288.1

Subsystem: Transport